MapMan bin: Cellular respiration > oxidative phosphorylation > alternative NAD(P)H dehydrogenase activities > type-II NAD(P)H dehydrogenase activities > NAD(P)H dehydrogenase (NDC)
Species: Helianthus annuus
Database: MapMan bin assignment (PLAZA 5.0)
Identifier: 2.4.2.1.3
Parent bin: Cellular respiration > oxidative phosphorylation > alternative NAD(P)H dehydrogenase activities > type-II NAD(P)H dehydrogenase activities

Genes assigned to this bin (1):
- HanXRQChr01g0017771
